Pathway: Pantothenate and CoA biosynthesis - Mucilaginibacter empetricola
KEGG pathway memp00770
Organism: Mucilaginibacter empetricola (Prokaryotes > Bacteria > Bacteroidota > Mucilaginibacter)
Projected from a reference pathway through KEGG orthologs, so not all of it need apply to this organism.
Only part of this genome's gene assignments is listed here.
Class: Metabolism > Metabolism of cofactors and vitamins

Reactions
- Pyruvate => (S)-2-Acetolactate. (S)-2-Acetolactate + CO2 <=> 2 Pyruvate (R00226, EC 2.2.1.6). Catalysed by acetolactate synthase I/III small subunit: ilvN (HDF24_01415).
